Naphthalene degradation - Aeromonas simiae
KEGG pathway asim00626
Organism: Aeromonas simiae (Prokaryotes > Bacteria > other Gammaproteobacteria > Aeromonas)
Genes are placed on KEGG's reference pathway by orthology. The organism may not use every step.
Class: Metabolism > Xenobiotics biodegradation and metabolism

Reactions
1-Hydroxymethylnaphthalene => 1-Naphthaldehyde. 1-Hydroxymethylnaphthalene + NAD+ <=> 1-Naphthaldehyde + NADH + H+ (R06917, EC 1.1.1.1). Catalysed by S-(hydroxymethyl)glutathione dehydrogenase / alcohol dehydrogenase: FE240_16635; acetaldehyde dehydrogenase / alcohol dehydrogenase: adhE (FE240_11395); alcohol dehydrogenase: yiaY (FE240_04975).
(2-Naphthyl)methanol => 2-Naphthaldehyde. (2-Naphthyl)methanol + NAD+ <=> 2-Naphthaldehyde + NADH + H+ (R06927, EC 1.1.1.1). Catalysed by S-(hydroxymethyl)glutathione dehydrogenase / alcohol dehydrogenase: FE240_16635; acetaldehyde dehydrogenase / alcohol dehydrogenase: adhE; alcohol dehydrogenase: yiaY.
